Organism: Solanum tuberosum
Source: MapMan bin assignment (PLAZA 5.0)

Genes assigned to this bin (1):
- LOC102601645 (glutamate--tRNA ligase, cytoplasmic)

MapMan bin: Protein biosynthesis > aminoacyl-tRNA synthetase activities > glutamate-tRNA ligase
Identifier: 17.2.7
Parent bin: Protein biosynthesis > aminoacyl-tRNA synthetase activities
